Putrescine biosynthesis I

Organism: Vitis vinifera
Source: Plant Reactome R-VVN-1119447; GO: obsolete putrescine biosynthetic process from arginine (GO:0033388)

Inferred computationally, by protein orthology, from the curated rice pathway; names of forms and residue numbers follow that pathway's proteins.

Part of: Amine and polyamine biosynthesis

Steps:

Step 1. Arginine decarboxylase
Equation: L-Arg => CO2 + AGM
Location: cytosol
Enzyme or catalyst: Vitvi03g00054, arginine decarboxylase activity (EC 4.1.1.19)
Where:
  L-Arg = L-argininium(1+)
  AGM = agmatinium(2+)
Leads on, in another pathway, to: Agmatine deiminase (in Putrescine biosynthesis II)

Genes (1): Vitvi03g00054